Organism: Homo sapiens

Components:
MPDZ (Multiple PDZ domain protein, UniProt O75970)
YAP1 (Transcriptional coactivator YAP1, UniProt P46937)
AMOT (Angiomotin, UniProt Q4VCS5)
AMOTL1 (Angiomotin-like protein 1, UniProt Q8IY63)
PALS1 (Protein PALS1, UniProt Q8N3R9)
AMOTL2 (Angiomotin-like protein 2, UniProt Q9Y2J4)

hu.MAP: huMAP3_07106.1
Evidence: machine learning method evidence used in automatic assertion (ECO:0008004)

Complex: Predicted complex AMOT-AMOTL1-AMOTL2-MPDZ and others
Complex Portal accession: CPX-13048